# Protein modification > acetylation > NatA N-terminal acetylase complex > catalytic component NAA10

Organism: Ananas comosus
Source: MapMan bin assignment (PLAZA 5.0)

Genes assigned to this bin (2):
- LOC109703487 (N-alpha-acetyltransferase daf-31-like)
- LOC109727327 (N-alpha-acetyltransferase daf-31-like)

Identifier: 18.2.1.1
Parent bin: Protein modification > acetylation > NatA N-terminal acetylase complex
